Organism: Komagataeibacter swingsii. Proteins placed by automatic annotation (unreviewed entries).

Sub-pathway: 5-phospho-alpha-D-ribose 1-diphosphate from D-ribose 5-phosphate (route I)
Step 1 of 1: ribose-phosphate diphosphokinase (EC 2.7.6.1). Genes: prs (CFR76_07790, A0A2V4SDB1)
  D-ribose 5-phosphate + ATP = 5-phospho-alpha-D-ribose 1-diphosphate + AMP + H(+) [RHEA:15609]

Pathway: 5-phospho-alpha-D-ribose 1-diphosphate biosynthesis (metabolic intermediate biosynthesis) in Komagataeibacter swingsii.
